A KEGG organism pathway
Organism: Roseomonas sp. FDAARGOS_362 (Prokaryotes > Bacteria > Alphaproteobacteria > Roseomonas)
Genes are placed on KEGG's reference pathway by orthology. The organism may not use every step.

Reaction sequence 1 (genes listed for only part of it)
1) Malonyl-[acyl-carrier protein] => Malonyl-[acp] methyl ester. Reaction R09543. No gene is listed for this step.
2) Malonyl-[acp] methyl ester => 3-Ketoglutaryl-[acp] methyl ester. Malonyl-[acp] methyl ester + Malonyl-[acyl-carrier protein] <=> 3-Ketoglutaryl-[acp] methyl ester + CO2 + Acyl-carrier protein (R10115, EC 2.3.1.179). Catalysed by 3-oxoacyl-[acyl-carrier-protein] synthase II: fabF (CTJ15_06035), CTJ15_11665, CTJ15_11670.
3) 3-Ketoglutaryl-[acp] methyl ester => 3-Hydroxyglutaryl-[acp] methyl ester. 3-Ketoglutaryl-[acp] methyl ester + NADPH + H+ <=> 3-Hydroxyglutaryl-[acp] methyl ester + NADP+ (R10116, EC 1.1.1.100). Catalysed by 3-oxoacyl-[acyl-carrier protein] reductase: fabG (CTJ15_15000), CTJ15_18045, fabG (CTJ15_06045), CTJ15_07385, CTJ15_12400.
4) 3-Hydroxyglutaryl-[acp] methyl ester => Enoylglutaryl-[acp] methyl ester. 3-Hydroxyglutaryl-[acp] methyl ester <=> Enoylglutaryl-[acp] methyl ester + H2O (R10117, EC 4.2.1.59). Catalysed by 3-hydroxyacyl-[acyl-carrier-protein] dehydratase: fabZ (CTJ15_07065), CTJ15_11660.
5) Enoylglutaryl-[acp] methyl ester => Glutaryl-[acp] methyl ester. Enoylglutaryl-[acp] methyl ester + NADPH + H+ <=> Glutaryl-[acp] methyl ester + NADP+ (R10118, EC 1.3.1.10). Catalysed by enoyl-[acyl-carrier protein] reductase I: CTJ15_17885, CTJ15_10110.
6) Glutaryl-[acp] methyl ester => 3-Ketopimeloyl-[acp] methyl ester. Glutaryl-[acp] methyl ester + Malonyl-[acyl-carrier protein] <=> 3-Ketopimeloyl-[acp] methyl ester + CO2 + Acyl-carrier protein (R10119, EC 2.3.1.179). Catalysed by 3-oxoacyl-[acyl-carrier-protein] synthase II: fabF, CTJ15_11665, CTJ15_11670.
7) 3-Ketopimeloyl-[acp] methyl ester => 3-Hydroxypimeloyl-[acp] methyl ester. 3-Ketopimeloyl-[acp] methyl ester + NADPH + H+ <=> 3-Hydroxypimeloyl-[acp] methyl ester + NADP+ (R10120, EC 1.1.1.100). Catalysed by 3-oxoacyl-[acyl-carrier protein] reductase: fabG, CTJ15_18045, CTJ15_07385, CTJ15_12400.
8) 3-Hydroxypimeloyl-[acp] methyl ester => Enoylpimeloyl-[acp] methyl ester. 3-Hydroxypimeloyl-[acp] methyl ester <=> Enoylpimeloyl-[acp] methyl ester + H2O (R10121, EC 4.2.1.59). Catalysed by 3-hydroxyacyl-[acyl-carrier-protein] dehydratase: fabZ, CTJ15_11660.
9) Enoylpimeloyl-[acp] methyl ester => Pimeloyl-[acyl-carrier protein] methyl ester. Enoylpimeloyl-[acp] methyl ester + NADPH + H+ <=> Pimeloyl-[acyl-carrier protein] methyl ester + NADP+ (R10122, EC 1.3.1.10). Catalysed by enoyl-[acyl-carrier protein] reductase I: CTJ15_17885, CTJ15_10110.
10) Pimeloyl-[acyl-carrier protein] methyl ester => Pimeloyl-[acyl-carrier protein]. Reaction R09725. No gene is listed for this step.

Further reactions
* Pimeloyl-[acyl-carrier protein] => 8-Amino-7-oxononanoate. Pimeloyl-[acyl-carrier protein] + L-Alanine <=> 8-Amino-7-oxononanoate + Acyl-carrier protein + CO2 (R10124, EC 2.3.1.47). Catalysed by 8-amino-7-oxononanoate synthase: CTJ15_01660, CTJ15_19985.
* Pimeloyl-CoA => 8-Amino-7-oxononanoate. Pimeloyl-CoA + L-Alanine <=> 8-Amino-7-oxononanoate + CoA + CO2 (R03210, EC 2.3.1.47). Catalysed by 8-amino-7-oxononanoate synthase: CTJ15_01660, CTJ15_19985.
* Biotin => Biotinyl-5'-AMP. ATP + Biotin <=> Diphosphate + Biotinyl-5'-AMP (R01074, EC 6.3.4.15). Catalysed by BirA family transcriptional regulator, biotin operon repressor / biotin---[acetyl-CoA-carboxylase] ligase: CTJ15_06935.
* Biotinyl-5'-AMP => Holo-[carboxylase]. Biotinyl-5'-AMP + Apo-[carboxylase] <=> AMP + Holo-[carboxylase] (R05145, EC 6.3.4.15). Catalysed by BirA family transcriptional regulator, biotin operon repressor / biotin---[acetyl-CoA-carboxylase] ligase: CTJ15_06935.
* Biotin sulfoxide => Biotin. Biotin sulfoxide + NADPH + H+ <=> Biotin + NADP+ + H2O (R10127, EC 1.-.-.-). Catalysed by biotin/methionine sulfoxide reductase: CTJ15_07205, CTJ15_05230.

The pathway described above: Biotin metabolism - Roseomonas sp. FDAARGOS_362
KEGG pathway ros00780
Class: Metabolism > Metabolism of cofactors and vitamins
